One subsystem of EMBL GEMs Gordonia sputi NBRC 100414, a genome-scale metabolic model of Gordonia sputi NBRC 100414: 127 reactions and 121 genes.
The model file names no subsystems; reactions are grouped by the subsystem or pathway that their identifiers have in BiGG, VMH, KEGG or MetaCyc, so a group may be only a fragment of its pathway.

1. 4-amino-4-deoxychorismate synthase, EC 2.6.1.85
   Chorismate + L-Glutamine => 4-amino-4-deoxychorismate + L-Glutamate  (cytosol)
   Genes: WP_039855590.1 and WP_039856165.1

2. 4-aminobenzoate synthase, EC 4.1.3.38
   4-amino-4-deoxychorismate => 4-Aminobenzoate + H+ + Pyruvate  (cytosol)
   Genes: WP_005202655.1 or WP_005204198.1

3. Dihydropteroate synthase, EC 2.5.1.15
   4-Aminobenzoate + 6-hydroxymethyl-dihydropterin pyrophosphate => Dihydropteroate + Diphosphate  (cytosol)
   Genes: WP_005207359.1 or WP_039856378.1

4. Dihydrofolate synthase, EC 6.3.2.17
   ATP + Dihydropteroate + L-Glutamate => ADP + 7,8-Dihydrofolate + H+ + Phosphate  (cytosol)
   Genes: WP_039855221.1

5. Dihydrofolate reductase, EC 1.5.1.3
   7,8-Dihydrofolate + H+ + NADPH <=> NADP+ + 5,6,7,8-Tetrahydrofolate  (cytosol)
   Genes: WP_005204503.1

6. 1-deoxy-D-xylulose 5-phosphate synthase, EC 2.2.1.7
   Glyceraldehyde 3-phosphate + H+ + Pyruvate => CO2 + 1-deoxy-D-xylulose 5-phosphate  (cytosol)
   Genes: WP_005201893.1

7. 1-deoxy-D-xylulose reductoisomerase, EC 1.1.1.267
   1-deoxy-D-xylulose 5-phosphate + H+ + NADPH => 2-C-methyl-D-erythritol 4-phosphate + NADP+  (cytosol)
   Genes: WP_039855205.1

8. 2-C-methyl-D-erythritol 4-phosphate cytidylyltransferase, EC 2.7.7.60
   2-C-methyl-D-erythritol 4-phosphate + CTP + H+ => 4-(cytidine 5'-diphospho)-2-C-methyl-D-erythritol + Diphosphate  (cytosol)
   Genes: WP_005204807.1

9. 4-(cytidine 5'-diphospho)-2-C-methyl-D-erythritol kinase, EC 2.7.1.148
   4-(cytidine 5'-diphospho)-2-C-methyl-D-erythritol + ATP => 2-phospho-4-(cytidine 5'-diphospho)-2-C-methyl-D-erythritol + ADP + H+  (cytosol)
   Genes: WP_005207192.1

10. 2-C-methyl-D-erythritol 2,4-cyclodiphosphate synthase, EC 4.6.1.12
   2-phospho-4-(cytidine 5'-diphospho)-2-C-methyl-D-erythritol => 2-C-methyl-D-erythritol 2,4-cyclodiphosphate + CMP  (cytosol)
   Genes: WP_005204808.1

11. 2C-methyl-D-erythritol 2,4 cyclodiphosphate dehydratase
   2-C-methyl-D-erythritol 2,4-cyclodiphosphate + NADH => 1-hydroxy-2-methyl-2-(E)-butenyl 4-diphosphate + H2O + NAD+  (cytosol)
   Genes: WP_005204939.1 or WP_005207213.1

12. 1-hydroxy-2-methyl-2-(E)-butenyl 4-diphosphate reductase (dmpp), EC 1.17.1.2
   H+ + 1-hydroxy-2-methyl-2-(E)-butenyl 4-diphosphate + NADH => Dimethylallyl diphosphate + H2O + NAD+  (cytosol)
   Genes: WP_005207952.1 or WP_005208946.1

13. Dimethylallyltranstransferase, EC 2.5.1.1
   Dimethylallyl diphosphate + Isopentenyl diphosphate => Geranyl diphosphate + Diphosphate  (cytosol)
   Genes: WP_005205577.1

14. Geranyltranstransferase, EC 2.5.1.10
   Geranyl diphosphate + Isopentenyl diphosphate => Farnesyl diphosphate + Diphosphate  (cytosol)
   Genes: WP_005202034.1 or WP_005205577.1

15. Heme O synthase, EC 2.5.1.-
   Farnesyl diphosphate + H2O + Protoheme => Heme O + Diphosphate  (cytosol)

16. Octaprenyl pyrophosphate synthase, EC 2.5.1.90
   Farnesyl diphosphate + 5 Isopentenyl diphosphate => All-trans-Octaprenyl diphosphate + 5 Diphosphate  (cytosol)
   Genes: WP_039857016.1

17. 1,4-dihydroxy-2-naphthoate octaprenyltransferase
   1,4-Dihydroxy-2-naphthoate + All-trans-Octaprenyl diphosphate => 2-Demethylmenaquinone 8 + CO2 + H+ + Diphosphate  (cytosol)
   Genes: WP_005208521.1

18. S-adenosylmethione:2-demethylmenaquinone methyltransferase
   2-Demethylmenaquinone 8 + S-Adenosyl-L-methionine => S-Adenosyl-L-homocysteine + H+ + Menaquinone 8  (cytosol)
   Genes: WP_005206102.1 or WP_082946640.1

19. Isopentenyl-diphosphate D-isomerase, EC 5.3.3.2
   Isopentenyl diphosphate <=> Dimethylallyl diphosphate  (cytosol)
   Genes: WP_085941915.1

20. 1-hydroxy-2-methyl-2-(E)-butenyl 4-diphosphate reductase (ipdp), EC 1.17.1.2
   H+ + 1-hydroxy-2-methyl-2-(E)-butenyl 4-diphosphate + NADH => H2O + Isopentenyl diphosphate + NAD+  (cytosol)
   Genes: WP_005207952.1 or WP_005208946.1

21. Pyridoxine 5'-phosphate synthase
   1-deoxy-D-xylulose 5-phosphate + NAD+ + O-Phospho-4-hydroxy-L-threonine => CO2 + H+ + 2 H2O + NADH + Pyridoxine 5'-phosphate + Phosphate  (cytosol)

22. Pyridoxine 5'-phosphate oxidase, EC 1.4.3.5
   O2 + Pyridoxine 5'-phosphate => Hydrogen peroxide + Pyridoxal 5'-phosphate  (cytosol)
   Genes: WP_005206633.1 or WP_005207189.1

23. D-alanine transaminase
   D-Alanine + Pyridoxal 5'-phosphate => Pyridoxamine 5'-phosphate + Pyruvate  (cytosol)

24. Hypothetical enyme, EC 3.1.3.74
   H2O + Pyridoxamine 5'-phosphate => Phosphate + Pyridoxamine  (cytosol)
   Genes: WP_005206707.1

25. Pyridoxamine 5'-phosphate oxidase, EC 1.4.3.5
   H2O + O2 + Pyridoxamine 5'-phosphate => Hydrogen peroxide + Ammonium + Pyridoxal 5'-phosphate  (cytosol)
   Genes: WP_005206633.1 or WP_005207189.1

26. Pyridoxal 5-phosphate phosphatase, EC 3.1.3.74
   H2O + Pyridoxal 5'-phosphate => Phosphate + Pyridoxal  (cytosol)
   Genes: WP_005206707.1

27. Pyridoxal kinase, EC 2.7.1.35
   ATP + Pyridoxal => ADP + H+ + Pyridoxal 5'-phosphate  (cytosol)

28. Pyridoxine 5-phosphate phosphatase, EC 3.1.3.74
   H2O + Pyridoxine 5'-phosphate => Phosphate + Pyridoxine  (cytosol)
   Genes: WP_005206707.1

29. Thiazole phosphate synthesis
   ATP + L-Cysteine + 1-deoxy-D-xylulose 5-phosphate + L-Tyrosine => 4-Methyl-5-(2-phosphoethyl)-thiazole + L-Alanine + AMP + CO2 + H+ + H2O + Diphosphate + 4-Hydroxy-benzyl alcohol  (cytosol)
   Genes: WP_005209101.1 or WP_039857006.1

30. Thiamine-phosphate diphosphorylase, EC 2.5.1.3
   2-Methyl-4-amino-5-hydroxymethylpyrimidine diphosphate + 4-Methyl-5-(2-phosphoethyl)-thiazole + H+ => Diphosphate + Thiamin monophosphate  (cytosol)
   Genes: WP_005209099.1

31. Thiamine-phosphate kinase, EC 2.7.4.16
   ATP + Thiamin monophosphate => ADP + Thiamine diphosphate  (cytosol)
   Genes: WP_005203417.1 or WP_005205183.1

32. 2-oxoglutarate decarboxylase, EC 4.1.1.71
   2-Oxoglutarate + H+ + Thiamine diphosphate => CO2 + Succinate semialdehyde-thiamin diphosphate anion  (cytosol)
   Genes: WP_051994112.1

33. 2-succinyl-6-hydroxy-2,4-cyclohexadiene 1-carboxylate synthase
   Isochorismate + Succinate semialdehyde-thiamin diphosphate anion => 2-Succinyl-6-hydroxy-2,4-cyclohexadiene-1-carboxylate + Pyruvate + Thiamine diphosphate  (cytosol)
   Genes: WP_051994112.1

34. O-succinylbenzoate-CoA synthase, EC 4.2.1.113
   2-Succinyl-6-hydroxy-2,4-cyclohexadiene-1-carboxylate => H2O + O-Succinylbenzoate  (cytosol)
   Genes: WP_005203869.1

35. O-succinylbenzoate-CoA ligase, EC 6.2.1.26
   ATP + CoA + O-Succinylbenzoate => AMP + Diphosphate + O-Succinylbenzoyl-CoA  (cytosol)
   Genes: WP_005208584.1 or WP_039856679.1

36. 1,4-dihydroxy-2-napthoyl-CoA synthase
   H+ + O-Succinylbenzoyl-CoA => 1,4-dihydroxy-2-napthoyl-CoA + H2O  (cytosol)
   Genes: WP_005206645.1

37. 1,4-dihydroxy-2-napthoyl-CoA thioesterase
   1,4-dihydroxy-2-napthoyl-CoA + H2O => CoA + 1,4-Dihydroxy-2-naphthoate + H+  (cytosol)

38. Naphthoate synthase, EC 4.1.3.36
   O-Succinylbenzoyl-CoA => CoA + 1,4-Dihydroxy-2-naphthoate  (cytosol)
   Genes: WP_005206645.1 or WP_005208648.1

39. Glutamyl-tRNA synthetase, EC 6.1.1.24
   ATP + L-Glutamate + TRNA (Glu) => AMP + L-Glutamyl-tRNA(Glu) + Diphosphate  (cytosol)
   Genes: WP_005208056.1

40. Glutamyl-tRNA reductase, EC 1.2.1.70
   L-Glutamyl-tRNA(Glu) + H+ + NADPH => L-Glutamate 1-semialdehyde + NADP+ + TRNA (Glu)  (cytosol)
   Genes: WP_005204666.1

41. Glutamate-1-semialdehyde aminotransferase, EC 5.4.3.8
   L-Glutamate 1-semialdehyde <=> 5-Amino-4-oxopentanoate  (cytosol)
   Genes: WP_005208478.1

42. Porphobilinogen synthase, EC 4.2.1.24
   2 5-Amino-4-oxopentanoate => H+ + 2 H2O + Porphobilinogen  (cytosol)
   Genes: WP_005204663.1

43. Hydroxymethylbilane synthase, EC 4.3.1.8
   H2O + 4 Porphobilinogen => Hydroxymethylbilane + 4 Ammonium  (cytosol)
   Genes: WP_005204665.1

44. Uroporphyrinogen-III synthase, EC 4.2.1.75
   Hydroxymethylbilane => H2O + Uroporphyrinogen III  (cytosol)
   Genes: WP_005204062.1 or WP_005204664.1

45. Uroporphyrinogen methyltransferase, EC 2.1.1.107
   2 S-Adenosyl-L-methionine + Uroporphyrinogen III => 2 S-Adenosyl-L-homocysteine + Dihydrosirohydrochlorin + H+  (cytosol)
   Genes: WP_005204062.1 or WP_051993785.1

46. Sirohydrochlorin dehydrogenase (NAD), EC 1.3.1.76
   Dihydrosirohydrochlorin + NAD+ => H+ + NADH + Sirohydrochlorin  (cytosol)
   Genes: WP_051993785.1

47. Sirohydrochlorin ferrochelatase, EC 4.99.1.4
   Fe2+ + Sirohydrochlorin => 3 H+ + Siroheme  (cytosol)
   Genes: WP_051993785.1

48. SHCHD3
   Dihydrosirohydrochlorin + NAD+ => H+ + NADH + Sirohydrochlorin 2  (cytosol)
   Genes: WP_051993785.1

49. Uroporphyrinogen decarboxylase (uroporphyrinogen III), EC 4.1.1.37
   4 H+ + Uroporphyrinogen III => 4 CO2 + Coproporphyrinogen III  (cytosol)
   Genes: WP_005201896.1

50. Coproporphyrinogen oxidase (O2 required), EC 1.3.3.3
   Coproporphyrinogen III + 2 H+ + O2 => 2 CO2 + 2 H2O + Protoporphyrinogen IX  (cytosol)

51. Protoporphyrinogen oxidase (aerobic), EC 1.3.3.4
   1.5 O2 + Protoporphyrinogen IX => 3 H2O + Protoporphyrin  (cytosol)
   Genes: WP_005201897.1 or WP_005205740.1 or WP_005208561.1

52. Ferrochelatase, EC 4.99.1.1
   Fe2+ + Protoporphyrin => 2 H+ + Protoheme  (cytosol)
   Genes: WP_005202838.1

53. O-Phospho-4-hydroxy-L-threonine:2-oxoglutarate aminotransferase, EC 2.6.1.52
   L-Glutamate + 2-Oxo-3-hydroxy-4-phosphobutanoate <=> 2-Oxoglutarate + O-Phospho-4-hydroxy-L-threonine  (cytosol)
   Genes: WP_005206635.1

54. 4-Hydroxy-L-threonine synthase, EC 4.2.3.1
   H2O + O-Phospho-4-hydroxy-L-threonine => 4-Hydroxy-L-threonine + Phosphate  (cytosol)
   Genes: WP_005205757.1

55. 4-Hydroxy-L-threonine kinase, EC 2.7.1
   4-Hydroxy-L-threonine + ATP => ADP + H+ + O-Phospho-4-hydroxy-L-threonine  (cytosol)

56. S-adenosylmethione:2-demthylmenaquinole methyltransferase (menaquinone 8), EC 2.1.1.163
   2-Demethylmenaquinol 8 + S-Adenosyl-L-methionine => S-Adenosyl-L-homocysteine + H+ + Menaquinol 8  (cytosol)
   Genes: WP_005208952.1 or WP_009678412.1 or WP_082946640.1

57. Aspartate 1-decarboxylase, EC 4.1.1.15
   L-Aspartate + H+ => Beta-Alanine + CO2  (cytosol)
   Genes: WP_005207540.1

58. Pantothenate synthase, EC 6.3.2.1
   Beta-Alanine + ATP + (R)-Pantoate => AMP + H+ + (R)-Pantothenate + Diphosphate  (cytosol)
   Genes: WP_005207542.1

59. Pantothenate kinase, EC 2.7.1.33
   ATP + (R)-Pantothenate => D-4'-Phosphopantothenate + ADP + H+  (cytosol)
   Genes: WP_005202029.1 or WP_005207539.1

60. Phosphopantothenate-cysteine ligase, EC 6.3.2.5
   D-4'-Phosphopantothenate + CTP + L-Cysteine => N-((R)-4-Phosphopantothenoyl)-L-cysteine + CMP + H+ + Diphosphate  (cytosol)
   Genes: WP_005202697.1

61. Phosphopantothenoylcysteine decarboxylase, EC 4.1.1.36
   N-((R)-4-Phosphopantothenoyl)-L-cysteine + H+ => CO2 + Pantetheine 4'-phosphate  (cytosol)
   Genes: WP_005202697.1

62. Pantetheine-phosphate adenylyltransferase, EC 2.7.7.3
   ATP + H+ + Pantetheine 4'-phosphate => Dephospho-CoA + Diphosphate  (cytosol)
   Genes: WP_005205039.1

63. Dephospho-CoA kinase, EC 2.7.1.24
   ATP + Dephospho-CoA => ADP + CoA + H+  (cytosol)
   Genes: WP_039856981.1

64. L-aspartate oxidase, EC 1.5.99
   L-Aspartate + Fumarate => H+ + Iminoaspartate + Succinate  (cytosol)
   Genes: WP_005203222.1

65. Quinolinate synthase, EC 2.5.1.72
   Dihydroxyacetone phosphate + Iminoaspartate => 2 H2O + Phosphate + Quinolinate  (cytosol)
   Genes: WP_005208445.1

66. Nicotinate-nucleotide diphosphorylase (carboxylating), EC 2.4.2.19
   2 H+ + 5-Phospho-alpha-D-ribose 1-diphosphate + Quinolinate => CO2 + Nicotinate D-ribonucleotide + Diphosphate  (cytosol)
   Genes: WP_039856831.1

67. L-aspartate oxidase, EC 1.4.3.16
   L-Aspartate + O2 => H+ + Hydrogen peroxide + Iminoaspartate  (cytosol)
   Genes: WP_005204113.1

68. Biotin synthase (ala-L producing)
   L-Cysteine + Dethiobiotin => L-Alanine + Biotin + 2 H+  (cytosol)
   Genes: WP_005205686.1

69. Biotin synthase, EC 2.8.1.6
   Dethiobiotin + 2 Sulfur <=> Biotin + Hydrogen sulfide  (cytosol)
   Genes: WP_005205686.1

70. Cobinamide adenyltransferase, EC 2.5.1.17
   ATP + Cobinamide + H+ <=> Adenosyl cobinamide + Inorganic triphosphate  (cytosol)
   Genes: WP_005204908.1

71. Cob(I)alamin adenosyltransferase, EC 2.5.1.17
   ATP + Cob(I)alamin + H+ <=> Adenosylcobalamin + Inorganic triphosphate  (cytosol)
   Genes: WP_005204908.1

72. Cobinamide adenyltransferase
   ATP + Cobinamide + H2O => Adenosyl cobinamide + Phosphate + Diphosphate  (cytosol)

73. Cob(I)alamin adenosyltransferase, EC 2.5.1.17
   ATP + Cob(I)alamin + H2O => Adenosylcobalamin + Phosphate + Diphosphate  (cytosol)

74. Cyclic pyranopterin monophosphate synthase, EC 4.1.99.18
   GTP + H2O => Cyclic pyranopterin monophosphate + Diphosphate  (cytosol)
   Genes: (WP_005203505.1 and WP_039854763.1) or (WP_005203888.1 and WP_039854763.1)

75. Molybdopterin synthase
   Cyclic pyranopterin monophosphate + Cu2+ + 2 MoaD Protein with thiocarboxylate => 5 H+ + 2 MoaD Protein with carboxylate + Molybdopterin  (cytosol)

76. Molybdopterin synthase sulfurylase
   ATP + H+ + MoaD Protein with carboxylate => MoaD Protein with bound AMP + Diphosphate  (cytosol)

77. MoaD sulfuration (nadh, assumed)
   IscS with bound sulfur + MoaD Protein with bound AMP + NADH => AMP + IscS sulfur acceptor protein + MoaD Protein with thiocarboxylate + NAD+  (cytosol)

78. ISC Cysteine desulfuration
   L-Cysteine + IscS sulfur acceptor protein => L-Alanine + IscS with bound sulfur  (cytosol)
   Genes: WP_005207127.1 or WP_039855274.1

79. Molybdopterin adenylyltransferase, EC 2.7.7.75
   ATP + H+ + Molybdopterin => Adenylated molybdopterin + Diphosphate  (cytosol)
   Genes: WP_005203522.1

80. Bis-molybdenum cofactor synthase
   Molybdenum cofactor + Adenylated molybdopterin => AMP + Bis-molybdenum cofactor + Cu2+  (cytosol)
   Genes: WP_005206680.1

81. Bis-molybdopterin guanine dinucleotide synthase (single GDP)
   Bis-molybdenum cofactor + GTP + H+ => Bis-molybdopterin mono-guanine dinucleotide + Diphosphate  (cytosol)
   Genes: WP_039855223.1

82. Bis-molybdopterin guanine dinucleotide synthase
   Bis-molybdopterin mono-guanine dinucleotide + GTP + H+ => Bis-molybdopterin guanine dinucleotide + Diphosphate  (cytosol)
   Genes: WP_039855223.1

83. Molybdenum cofactor synthase
   2 H+ + Molybdate + Adenylated molybdopterin => AMP + Cu2+ + H2O + Molybdenum cofactor  (cytosol)
   Genes: WP_005206680.1

84. 3,4-Dihydroxy-2-butanone-4-phosphate synthase, EC 4.1.99.12
   D-Ribulose 5-phosphate => 3,4-dihydroxy-2-butanone 4-phosphate + Formate + H+  (cytosol)
   Genes: WP_005206777.1

85. Riboflavin synthase, EC 2.5.1.78
   4-(1-D-Ribitylamino)-5-aminouracil + 3,4-dihydroxy-2-butanone 4-phosphate => 6,7-Dimethyl-8-(1-D-ribityl)lumazine + 2 H2O + Phosphate  (cytosol)
   Genes: WP_005202721.1 and WP_005202726.1

86. Riboflavin synthase, EC 2.5.1.9
   2 6,7-Dimethyl-8-(1-D-ribityl)lumazine => 4-(1-D-Ribitylamino)-5-aminouracil + Riboflavin  (cytosol)
   Genes: WP_005202721.1 and WP_005202726.1

87. Riboflavin kinase, EC 2.7.1.26
   ATP + Riboflavin => ADP + FMN + H+  (cytosol)
   Genes: WP_039855079.1 or WP_051993728.1

88. FMN adenylyltransferase, EC 2.7.7.2
   ATP + FMN + H+ => FAD + Diphosphate  (cytosol)
   Genes: WP_039855079.1

89. FMN reductase, EC 1.5.1.42
   FMN + H+ + NADH => Reduced FMN + NAD+  (cytosol)
   Genes: WP_005206064.1 or WP_005208421.1 or WP_039856537.1

90. FMN reductase, EC 1.5.1.39
   FMN + H+ + NADPH => Reduced FMN + NADP+  (cytosol)
   Genes: WP_005201826.1 or WP_005206064.1 or WP_005208421.1

91. Erythrose 4-phosphate dehydrogenase, EC 1.2.1.72
   D-Erythrose 4-phosphate + H2O + NAD+ <=> 4-Phospho-D-erythronate + 2 H+ + NADH  (cytosol)

92. Erythronate 4-phosphate (4per) dehydrogenase, EC 1.1.1.290
   4-Phospho-D-erythronate + NAD+ <=> H+ + NADH + 2-Oxo-3-hydroxy-4-phosphobutanoate  (cytosol)

93. Fe(III) reduction
   FADH2 + 2 Fe3+ => FAD + 2 Fe2+ + 2 H+  (cytosol)

94. Glutathione oxidoreductase, EC 1.8.1.7
   Oxidized glutathione + H+ + NADPH <=> 2 Reduced glutathione + NADP+  (cytosol)
   Genes: WP_005204918.1

95. Formaldehyde glutathione ligase (spontaneous), EC 4.4.1.22
   Formaldehyde + Reduced glutathione <=> Hydroxymethylglutathione  (cytosol)
   Genes: none (spontaneous)

96. Formaldehyde dehydrogenase, EC 1.1.1, 1.1.1.284
   Hydroxymethylglutathione + NAD+ <=> S-Formylglutathione + H+ + NADH  (cytosol)
   Genes: WP_005206609.1

97. S-Formylglutathione hydralase, EC 3.1.2.12
   S-Formylglutathione + H2O => Formate + Reduced glutathione + H+  (cytosol)
   Genes: WP_005203242.1 or WP_005208132.1 or WP_005208227.1 or WP_039854172.1

98. GTP cyclohydrolase I, EC 3.5.4.16
   GTP + H2O => 2-Amino-4-hydroxy-6-(erythro-1,2,3-trihydroxypropyl)dihydropteridine triphosphate + Formate + H+  (cytosol)
   Genes: WP_085941955.1

99. Dihydroneopterin triphosphate pyrophosphatase, EC 3.6.1.67
   2-Amino-4-hydroxy-6-(erythro-1,2,3-trihydroxypropyl)dihydropteridine triphosphate + H2O => Dihydroneopterin monophosphate + H+ + Diphosphate  (cytosol)
   Genes: WP_005203743.1 or WP_005206744.1 or WP_005206903.1 or WP_039856274.1

100. Dihydroneopterin monophosphate dephosphorylase, EC 3.6.1.-
   Dihydroneopterin monophosphate + H2O => Dihydroneopterin + Phosphate  (cytosol)
   Genes: WP_005203019.1 or WP_005206744.1 or WP_005208254.1 or WP_039856274.1

101. Dihydroneopterin aldolase reversible, EC 4.1.2.25
   Dihydroneopterin <=> 6-hydroxymethyl dihydropterin + Glycolaldehyde  (cytosol)
   Genes: WP_039856327.1

102. 6-hydroxymethyl-dihydropterin pyrophosphokinase, EC 2.7.6.3
   6-hydroxymethyl dihydropterin + ATP => 6-hydroxymethyl-dihydropterin pyrophosphate + AMP + H+  (cytosol)

103. GTP cyclohydrolase II (25drapp), EC 3.5.4.25
   GTP + 3 H2O => 2,5-Diamino-6-(ribosylamino)-4-(3H)-pyrimidinone 5'-phosphate + Formate + 2 H+ + Diphosphate  (cytosol)

104. Diaminohydroxyphosphoribosylaminopryrimidine deaminase (25drapp), EC 3.5.4.26
   2,5-Diamino-6-(ribosylamino)-4-(3H)-pyrimidinone 5'-phosphate + H+ + H2O => 5-Amino-6-(5'-phosphoribosylamino)uracil + Ammonium  (cytosol)
   Genes: WP_005202717.1

105. 5-amino-6-(5-phosphoribosylamino)uracil reductase, EC 1.1.1.193
   5-Amino-6-(5'-phosphoribosylamino)uracil + H+ + NADPH => 5-Amino-6-(5'-phosphoribitylamino)uracil + NADP+  (cytosol)
   Genes: WP_005201903.1

106. Pyrimidine phosphatase, EC 3.1.3.-
   5-Amino-6-(5'-phosphoribitylamino)uracil + H2O => 4-(1-D-Ribitylamino)-5-aminouracil + Phosphate  (cytosol)

107. GTP diphosphokinase, EC 2.7.6.5
   ATP + GTP => AMP + Guanosine 3'-diphosphate 5'-triphosphate + H+  (cytosol)
   Genes: WP_005202624.1

108. Guanosine 3'-diphosphate 5'-triphosphate 3'-diphosphatase, EC 3.1.7.2
   Guanosine 3'-diphosphate 5'-triphosphate + H2O => GTP + Diphosphate  (cytosol)
   Genes: WP_005204032.1

109. Guanosine-5'-triphosphate,3'-diphosphate diphosphatase, EC 3.6.1.40
   Guanosine 3'-diphosphate 5'-triphosphate + H2O => H+ + Phosphate + Guanosine 3',5'-bis(diphosphate)  (cytosol)

110. Guanosine-3',5'-bis(diphosphate) 3'-diphosphatase, EC 3.1.7.2
   H2O + Guanosine 3',5'-bis(diphosphate) => GDP + Diphosphate  (cytosol)
   Genes: WP_005204032.1

111. Hydroxymethylpyrimidine kinase (ATP), EC 2.7.1.49
   4-Amino-5-hydroxymethyl-2-methylpyrimidine + ATP => 4-Amino-2-methyl-5-phosphomethylpyrimidine + ADP + H+  (cytosol)
   Genes: WP_005206926.1 or WP_085941942.1

112. Phosphomethylpyrimidine kinase, EC 2.7.4.7
   4-Amino-2-methyl-5-phosphomethylpyrimidine + ATP => 2-Methyl-4-amino-5-hydroxymethylpyrimidine diphosphate + ADP  (cytosol)
   Genes: WP_005206926.1 or WP_085941942.1

113. Isochorismate synthase, EC 5.4.4.2
   Chorismate <=> Isochorismate  (cytosol)
   Genes: WP_005207565.1

114. Isochorismatase, EC 3.3.2.1
   H2O + Isochorismate => 2,3-Dihydro-2,3-dihydroxybenzoate + Pyruvate  (cytosol)
   Genes: WP_005202863.1

115. 2,3-dihydro-2,3-dihydroxybenzoate dehydrogenase, EC 1.3.1.28
   2,3-Dihydro-2,3-dihydroxybenzoate + NAD+ <=> 2,3-Dihydroxybenzoate + H+ + NADH  (cytosol)
   Genes: WP_005202862.1

116. 2,3-dihydroxybenzoate adenylate synthase, EC 2.7.7.58
   2,3-Dihydroxybenzoate + ATP + H+ => (2,3-Dihydroxybenzoyl)adenylate + Diphosphate  (cytosol)
   Genes: WP_005202864.1

117. Enterochelin synthase
   3 (2,3-Dihydroxybenzoyl)adenylate + 3 L-seryl-AMP => 6 AMP + Enterochelin + 9 H+  (cytosol)
   Genes: WP_005202058.1 or WP_005204461.1

118. Enterochelin synthase
   3 (2,3-Dihydroxybenzoyl)adenylate + 3 L-seryl-AMP => 6 AMP + Enterochelin + 6 H+  (cytosol)
   Genes: WP_005204461.1

119. 3-methyl-2-oxobutanoate hydroxymethyltransferase, EC 2.1.2.11
   3-Methyl-2-oxobutanoate + H2O + 5,10-Methylenetetrahydrofolate => 2-Dehydropantoate + 5,6,7,8-Tetrahydrofolate  (cytosol)
   Genes: WP_005206452.1

120. 2-dehydropantoate 2-reductase, EC 1.1.1.169
   2-Dehydropantoate + H+ + NADPH => NADP+ + (R)-Pantoate  (cytosol)
   Genes: WP_005207147.1

121. NAD diphosphatase, EC 3.6.1.9
   H2O + NAD+ => AMP + 2 H+ + NMN  (cytosol)
   Genes: WP_005205274.1

122. NMN nucleosidase, EC 3.2.2.14
   H2O + NMN => H+ + Nicotinamide + Alpha-D-Ribose 5-phosphate  (cytosol)

123. Nicotinamidase, EC 3.5.1.19
   H2O + Nicotinamide => Nicotinate + Ammonium  (cytosol)
   Genes: WP_005207830.1 or WP_005207893.1

124. Nicotinic acid mononucleotide pyrophosphorylase, EC 6.3.4.21
   ATP + H2O + Nicotinate + 5-Phospho-alpha-D-ribose 1-diphosphate => ADP + Nicotinate D-ribonucleotide + Phosphate + Diphosphate  (cytosol)
   Genes: WP_005207829.1

125. NAD kinase, EC 2.7.1.23
   ATP + NAD+ => ADP + H+ + NADP+  (cytosol)
   Genes: WP_085941948.1

126. Ribosylnicotinamide kinase, EC 2.7.1.22
   ATP + N Ribosylnicotinamide C11H15N2O5 => ADP + H+ + NMN  (cytosol)
   Genes: WP_005209074.1

127. (L-seryl)adenylate synthase
   ATP + H+ + L-Serine <=> Diphosphate + L-seryl-AMP  (cytosol)
   Genes: WP_005202869.1 or WP_083837501.1

Genes: WP_005205757.1, WP_005202655.1, WP_005204198.1, WP_039855590.1, WP_039856165.1, WP_005208952.1, WP_009678412.1, WP_082946640.1, WP_005206102.1, WP_005201903.1, WP_005207540.1, WP_005203222.1, WP_005204113.1, WP_005206680.1, WP_039855223.1, WP_005205686.1, WP_005204908.1, WP_005207192.1, WP_005203505.1, WP_039854763.1, WP_005203888.1, WP_005206777.1, WP_005202862.1, WP_005202864.1, WP_005204503.1, WP_039855221.1, WP_005208521.1, WP_005206645.1, WP_039856327.1, WP_005202717.1, WP_005207359.1, WP_039856378.1, WP_005205577.1, WP_005207952.1, WP_005208946.1, WP_005203019.1, WP_005206744.1, WP_005208254.1, WP_039856274.1, WP_005203743.1, WP_005206903.1, WP_039856981.1, WP_005207147.1, WP_039855205.1, WP_005201893.1, WP_005202058.1, WP_005204461.1, WP_005206609.1, WP_005202838.1, WP_039855079.1, WP_005206064.1, WP_005208421.1, WP_039856537.1, WP_005201826.1, WP_005208478.1, WP_005204032.1, WP_005204666.1, WP_005208056.1, WP_005202034.1, WP_005204918.1, WP_085941955.1, WP_005202624.1, WP_005204665.1, WP_005206926.1, WP_085941942.1, WP_005206707.1, WP_005207565.1, WP_005202863.1, WP_005207127.1, WP_039855274.1, WP_085941915.1, WP_005204939.1, WP_005207213.1, WP_005204808.1, WP_005204807.1, WP_005206452.1, WP_005203522.1, WP_005205274.1, WP_085941948.1, WP_005207829.1, WP_005207830.1, WP_005207893.1, WP_039856831.1, WP_005208648.1, WP_039857016.1, WP_005206635.1, WP_051994112.1, WP_005207542.1, WP_005206633.1, WP_005207189.1, WP_005202029.1, WP_005207539.1, WP_005204663.1, WP_005202697.1, WP_005201897.1, WP_005205740.1, WP_005208561.1, WP_005205039.1, WP_005208445.1, WP_051993728.1, WP_005202721.1, WP_005202726.1, WP_005209074.1, WP_005202869.1, WP_083837501.1, WP_005203242.1, WP_005208132.1, WP_005208227.1, WP_039854172.1, WP_051993785.1, WP_005208584.1, WP_039856679.1, WP_005203869.1, WP_005209101.1, WP_039857006.1, WP_005203417.1, WP_005205183.1, WP_005209099.1, WP_005204062.1, WP_005204664.1, WP_005201896.1

Subsystem: Cofactor and Prosthetic Group Biosynthesis